A KEGG organism pathway
Organism: Polynucleobacter tropicus (Prokaryotes > Bacteria > Betaproteobacteria > Polynucleobacter)
The steps and any description are KEGG's general ones. This genome's genes are matched to them by orthology.

[Genes]
- DCO17_06230: peptidylprolyl isomerase [K03767; EC 5.2.1.8]

Name of this pathway: Viral life cycle - HIV-1 - Polynucleobacter tropicus
KEGG pathway ptrp03250
Class: Genetic Information Processing > Information processing in viruses
